Organism: Erigeron canadensis
Source: MapMan bin assignment (PLAZA 5.0)

Helicase component eIF4A3 (1):
ECA246G4738

Component Magoh (1):
ECA232G0872

Component Y14 (2):
ECA233G6223, ECA248G3198

Component CASC3 (2):
ECA247G3305, ECA234G1424

MapMan bin: Protein biosynthesis > mRNA quality control > Exon Junction complex (EJC) > core components
Identifier: 17.3.1.1
Parent bin: Protein biosynthesis > mRNA quality control > Exon Junction complex (EJC)
Child terms with annotated genes: Protein biosynthesis > mRNA quality control > Exon Junction complex (EJC) > core components > helicase component eIF4A3 (1); Protein biosynthesis > mRNA quality control > Exon Junction complex (EJC) > core components > component Magoh (1); Protein biosynthesis > mRNA quality control > Exon Junction complex (EJC) > core components > component Y14 (2); Protein biosynthesis > mRNA quality control > Exon Junction complex (EJC) > core components > component CASC3 (2)
